Vesicle trafficking > ER export trafficking > Coat protein II (COPII) coatomer machinery > coat protein recruiting
Medicago truncatula, MapMan bin assignment (PLAZA 5.0)

Identifier: 22.1.1.2
Parent bin: Vesicle trafficking > ER export trafficking > Coat protein II (COPII) coatomer machinery
Child terms with annotated genes: Vesicle trafficking > ER export trafficking > Coat protein II (COPII) coatomer machinery > coat protein recruiting > small GTPase (Sar1) (3); Vesicle trafficking > ER export trafficking > Coat protein II (COPII) coatomer machinery > coat protein recruiting > guanyl-nucleotide exchange factor (Sec12) (1); Vesicle trafficking > ER export trafficking > Coat protein II (COPII) coatomer machinery > coat protein recruiting > Sar1-GTPase-regulating protein (Sec16) (3)

Vesicle trafficking > ER export trafficking > Coat protein II (COPII) coatomer machinery > coat protein recruiting > small GTPase (Sar1) (3):
Medtr2g034640, Medtr4g121860, Medtr7g112090

Vesicle trafficking > ER export trafficking > Coat protein II (COPII) coatomer machinery > coat protein recruiting > guanyl-nucleotide exchange factor (Sec12) (1):
- Medtr4g084650

Vesicle trafficking > ER export trafficking > Coat protein II (COPII) coatomer machinery > coat protein recruiting > Sar1-GTPase-regulating protein (Sec16) (3):
- Medtr4g100870
- Medtr5g012620
- Medtr7g005960
